Organism: Dioscorea dumetorum
Source: MapMan bin assignment (PLAZA 5.0)

Genes assigned to this bin (13):
DDU556G0905 DDU550G0458 DDU524G0047 DDU913G0003 DDU440G0153 DDU093G0014 DDU099G0001 DDU096G0025 DDU292G0031 DDU521G0219 DDU469G0316 DDU615G0020 DDU256G0642

MapMan bin: Phytohormone action > cytokinin > conjugation and degradation > cytokinin dehydrogenase
Identifier: 11.4.3.2
Parent bin: Phytohormone action > cytokinin > conjugation and degradation
